A KEGG organism pathway
Organism: Cutibacterium modestum (Prokaryotes > Bacteria > Actinomycetota > Cutibacterium)
Genes are placed on KEGG's reference pathway by orthology. The organism may not use every step.

Reaction sequence 1 (genes listed for only part of it)
(1) GTP => Formamidopyrimidine nucleoside triphosphate. GTP + H2O <=> Formamidopyrimidine nucleoside triphosphate (R00428, EC 3.5.4.16). Catalysed by GTP cyclohydrolase IA: BCB70_05245.
(2) Formamidopyrimidine nucleoside triphosphate => 2,5-Diaminopyrimidine nucleoside triphosphate. Formamidopyrimidine nucleoside triphosphate + H2O <=> 2,5-Diaminopyrimidine nucleoside triphosphate + Formate (R05046, EC 3.5.4.16). Catalysed by GTP cyclohydrolase IA: BCB70_05245.
(3) 2,5-Diaminopyrimidine nucleoside triphosphate <=> 2,5-Diamino-6-(5'-triphosphoryl-3',4'-trihydroxy-2'-oxopentyl)-amino-4-oxopyrimidine (R05048, EC 3.5.4.16). Catalysed by GTP cyclohydrolase IA: BCB70_05245.
(4) 2,5-Diamino-6-(5'-triphosphoryl-3',4'-trihydroxy-2'-oxopentyl)-amino-4-oxopyrimidine => 7,8-Dihydroneopterin 3'-triphosphate. 7,8-Dihydroneopterin 3'-triphosphate + H2O <=> 2,5-Diamino-6-(5'-triphosphoryl-3',4'-trihydroxy-2'-oxopentyl)-amino-4-oxopyrimidine (R04639, EC 3.5.4.16). Catalysed by GTP cyclohydrolase IA: BCB70_05245.
(5) 7,8-Dihydroneopterin 3'-triphosphate => Dihydroneopterin phosphate. Reaction R04638. No gene is listed for this step.
(6) Dihydroneopterin phosphate => 7,8-Dihydroneopterin. Reaction R04621. No gene is listed for this step.
(7) 7,8-Dihydroneopterin => 6-(Hydroxymethyl)-7,8-dihydropterin. 7,8-Dihydroneopterin <=> Glycolaldehyde + 6-(Hydroxymethyl)-7,8-dihydropterin (R03504, EC 4.1.2.25). Catalysed by 7,8-dihydroneopterin aldolase/epimerase/oxygenase: BCB70_05130.
(8) 6-(Hydroxymethyl)-7,8-dihydropterin => 6-Hydroxymethyl-7,8-dihydropterin diphosphate. ATP + 6-(Hydroxymethyl)-7,8-dihydropterin <=> AMP + 6-Hydroxymethyl-7,8-dihydropterin diphosphate (R03503, EC 2.7.6.3). Catalysed by 2-amino-4-hydroxy-6-hydroxymethyldihydropteridine diphosphokinase: BCB70_05125.
(9) From the product of step 7: 6-(Hydroxymethyl)-7,8-dihydropterin => Dihydropteroate. 6-(Hydroxymethyl)-7,8-dihydropterin + 4-Aminobenzoate <=> Dihydropteroate + H2O (R03066, EC 2.5.1.15). Catalysed by dihydropteroate synthase: BCB70_05135.
(10) From the product of step 8: 6-Hydroxymethyl-7,8-dihydropterin diphosphate => Dihydropteroate. 6-Hydroxymethyl-7,8-dihydropterin diphosphate + 4-Aminobenzoate <=> Diphosphate + Dihydropteroate (R03067, EC 2.5.1.15). Catalysed by dihydropteroate synthase: BCB70_05135.
(11) Dihydropteroate => Dihydrofolate. ATP + Dihydropteroate + L-Glutamate <=> ADP + Orthophosphate + Dihydrofolate (R02237, EC 6.3.2.12, 6.3.2.17). Catalysed by dihydrofolate synthase / folylpolyglutamate synthase: BCB70_00705.
(12) Dihydrofolate <=> Tetrahydrofolate. Tetrahydrofolate + NAD+ <=> Dihydrofolate + NADH + H+ (R00936, EC 1.5.1.3). Catalysed by dihydrofolate reductase: BCB70_10075. Alternatively: Tetrahydrofolate + NADP+ <=> Dihydrofolate + NADPH + H+ (R00939, EC 1.5.1.3). Catalysed by dihydrofolate reductase: BCB70_10075.

Reaction sequence 2 (genes listed for only part of it)
(1) GTP => (8S)-3',8-Cyclo-7,8-dihydroguanosine 5'-triphosphate. GTP + S-Adenosyl-L-methionine + Reduced acceptor <=> (8S)-3',8-Cyclo-7,8-dihydroguanosine 5'-triphosphate + 5'-Deoxyadenosine + L-Methionine + Acceptor (R09394, EC 4.1.99.22). Catalysed by GTP 3',8-cyclase: BCB70_03925.
(2) (8S)-3',8-Cyclo-7,8-dihydroguanosine 5'-triphosphate => Precursor Z. (8S)-3',8-Cyclo-7,8-dihydroguanosine 5'-triphosphate + H2O <=> Precursor Z + Diphosphate (R11372, EC 4.6.1.17). Catalysed by cyclic pyranopterin monophosphate synthase: BCB70_03945.
(3) Precursor Z => Molybdopterin. Precursor Z + 2 Thiocarboxy-[sulfur-carrier protein] <=> Molybdopterin + 2 Sulfur-carrier protein (R09395, EC 2.8.1.12). Catalysed by molybdopterin synthase catalytic subunit: BCB70_03935.
(4) Molybdopterin => Adenylated molybdopterin. Reaction R09726. No gene is listed for this step.
(5) Adenylated molybdopterin => Molybdoenzyme molybdenum cofactor. Adenylated molybdopterin + Molybdate <=> Molybdoenzyme molybdenum cofactor + AMP + H2O (R09735, EC 2.10.1.1). Catalysed by molybdopterin molybdotransferase: BCB70_03940, BCB70_03980.

Further reactions
* GTP => 2,5-Diamino-6-(5-phospho-D-ribosylamino)pyrimidin-4(3H)-one. GTP + 4 H2O <=> Formate + 2,5-Diamino-6-(5-phospho-D-ribosylamino)pyrimidin-4(3H)-one + 2 Orthophosphate (R00425, EC 3.5.4.25). Catalysed by 3,4-dihydroxy 2-butanone 4-phosphate synthase / GTP cyclohydrolase II: BCB70_09625.
* 7,8-Dihydroneopterin => 7,8-Dihydroxanthopterin. 7,8-Dihydroneopterin + Oxygen <=> 7,8-Dihydroxanthopterin + Formate + Glycolaldehyde (R11037, EC 1.13.11.81). Catalysed by 7,8-dihydroneopterin aldolase/epimerase/oxygenase: BCB70_05130.
* 7,8-Dihydroneopterin <=> 7,8-Dihydromonapterin (R11073, EC 5.1.99.8). Catalysed by 7,8-dihydroneopterin aldolase/epimerase/oxygenase: BCB70_05130.
* Dihydrofolate <=> Folate. Dihydrofolate + NAD+ <=> Folate + NADH + H+ (R02235, EC 1.5.1.3). Catalysed by dihydrofolate reductase: BCB70_10075.
* Folate => Tetrahydrofolate. Tetrahydrofolate + 2 NAD+ <=> Folate + 2 NADH + 2 H+ (R00937, EC 1.5.1.3). Catalysed by dihydrofolate reductase: BCB70_10075.
* Tetrahydrofolate <=> THF-L-glutamate. ATP + Tetrahydrofolate + L-Glutamate <=> ADP + Orthophosphate + THF-L-glutamate (R00942, EC 6.3.2.17). Catalysed by dihydrofolate synthase / folylpolyglutamate synthase: BCB70_00705.
* Folate => Tetrahydrofolate. Tetrahydrofolate + 2 NADP+ <=> Folate + 2 NADPH + 2 H+ (R00940, EC 1.5.1.3). Catalysed by dihydrofolate reductase: BCB70_10075.
* Dihydrofolate <=> Folate. Dihydrofolate + NADP+ <=> Folate + NADPH + H+ (R02236, EC 1.5.1.3). Catalysed by dihydrofolate reductase: BCB70_10075.
* 7,8-Dihydrobiopterin => Tetrahydrobiopterin. Tetrahydrobiopterin + NADP+ <=> 7,8-Dihydrobiopterin + NADPH + H+ (R11765, EC 1.5.1.3). Catalysed by dihydrofolate reductase: BCB70_10075.
* Molybdoenzyme molybdenum cofactor => Guanylyl molybdenum cofactor. Molybdoenzyme molybdenum cofactor + GTP <=> Guanylyl molybdenum cofactor + Diphosphate (R11581, EC 2.7.7.77). Catalysed by molybdenum cofactor guanylyltransferase: BCB70_03875.
* Chorismate => 4-Amino-4-deoxychorismate. Chorismate + L-Glutamine <=> 4-Amino-4-deoxychorismate + L-Glutamate (R01716, EC 2.6.1.85). Catalysed by para-aminobenzoate synthetase: BCB70_08560.
* 4-Amino-4-deoxychorismate => 4-Aminobenzoate. 4-Amino-4-deoxychorismate <=> 4-Aminobenzoate + Pyruvate (R05553, EC 4.1.3.38). Catalysed by 4-amino-4-deoxychorismate lyase: BCB70_07055.
* THF-polyglutamate <=> THF-polyglutamate. ATP + THF-polyglutamate(n) + L-Glutamate <=> ADP + Orthophosphate + THF-polyglutamate(n+1) (R04241, EC 6.3.2.17). Catalysed by dihydrofolate synthase / folylpolyglutamate synthase: BCB70_00705.

Name of this pathway: Folate biosynthesis - Cutibacterium modestum
KEGG pathway prl00790
Class: Metabolism > Metabolism of cofactors and vitamins
